Organism: Sapajus apella. Proteins placed by automatic annotation (unreviewed entries).

Member: protein xylosyltransferase (EC 2.4.2.26). Genes: XYLT1 (A0A6J3EZ43), XYLT2 (A0A6J3I036)
  L-seryl-[protein] + UDP-alpha-D-xylose = 3-O-(beta-D-xylosyl)-L-seryl-[protein] + UDP + H(+) [RHEA:50192]

Pathway: chondroitin sulfate biosynthesis (glycan metabolism) in Sapajus apella.
